Organism: Martelella radicis. Proteins placed by automatic annotation (unreviewed entries).

Sub-pathway: L-histidine from 5-phospho-alpha-D-ribose 1-diphosphate
Step 1 of 9: ATP phosphoribosyltransferase (EC 2.4.2.17). Genes: GGR30_003999 (A0A7W6PD37)
  1-(5-phospho-beta-D-ribosyl)-ATP + diphosphate = 5-phospho-alpha-D-ribose 1-diphosphate + ATP [RHEA:18473]
Step 2 of 9: phosphoribosyl-ATP diphosphatase (EC 3.6.1.31). Genes: hisE (GGR30_001021, A0A7W6KHD1)
  1-(5-phospho-beta-D-ribosyl)-ATP + H2O = 1-(5-phospho-beta-D-ribosyl)-5'-AMP + diphosphate + H(+) [RHEA:22828]
Step 3 of 9: phosphoribosyl-AMP cyclohydrolase (EC 3.5.4.19); phosphoribosyl-ATP diphosphatase (EC 3.6.1.31). Genes: hisI (GGR30_003453, A0A7W6KLM6)
  1-(5-phospho-beta-D-ribosyl)-5'-AMP + H2O = 1-(5-phospho-beta-D-ribosyl)-5-[(5-phospho-beta-D-ribosylamino)methylideneamino]imidazole-4-carboxamide [RHEA:20049]
  1-(5-phospho-beta-D-ribosyl)-ATP + H2O = 1-(5-phospho-beta-D-ribosyl)-5'-AMP + diphosphate + H(+) [RHEA:22828]
Step 4 of 9: 1-(5-phosphoribosyl)-5-[(5-phosphoribosylamino)methylideneamino]imidazole-4-carboxamide isomerase (EC 5.3.1.16). Genes: hisA (GGR30_001023, A0A7W6KHC4)
  1-(5-phospho-beta-D-ribosyl)-5-[(5-phospho-beta-D-ribosylamino)methylideneamino]imidazole-4-carboxamide = 5-[(5-phospho-1-deoxy-D-ribulos-1-ylimino)methylamino]-1-(5-phospho-beta-D-ribosyl)imidazole-4-carboxamide [RHEA:15469]
Step 5 of 9: imidazole glycerol-phosphate synthase (EC 4.3.2.10). Genes: hisF (GGR30_001022, A0A7W6KH32)
  5-[(5-phospho-1-deoxy-D-ribulos-1-ylimino)methylamino]-1-(5-phospho-beta-D-ribosyl)imidazole-4-carboxamide + L-glutamine = D-erythro-1-(imidazol-4-yl)glycerol 3-phosphate + 5-amino-1-(5-phospho-beta-D-ribosyl)imidazole-4-carboxamide + L-glutamate + H(+) [RHEA:24793]
Step 5 of 9: imidazole glycerol-phosphate synthase (EC 4.3.2.10); glutaminase (EC 3.5.1.2). Genes: hisH (GGR30_001026, A0A7W6KJM7)
  5-[(5-phospho-1-deoxy-D-ribulos-1-ylimino)methylamino]-1-(5-phospho-beta-D-ribosyl)imidazole-4-carboxamide + L-glutamine = D-erythro-1-(imidazol-4-yl)glycerol 3-phosphate + 5-amino-1-(5-phospho-beta-D-ribosyl)imidazole-4-carboxamide + L-glutamate + H(+) [RHEA:24793]
  L-glutamine + H2O = L-glutamate + NH4(+) [RHEA:15889]
Step 6 of 9: imidazoleglycerol-phosphate dehydratase (EC 4.2.1.19). Genes: hisB (GGR30_001028, A0A7W6P8C5)
  D-erythro-1-(imidazol-4-yl)glycerol 3-phosphate = 3-(imidazol-4-yl)-2-oxopropyl phosphate + H2O [RHEA:11040]
Step 7 of 9: histidinol-phosphate transaminase (EC 2.6.1.9). Genes: hisC (GGR30_004441, A0A7W6PDI0)
  L-histidinol phosphate + 2-oxoglutarate = 3-(imidazol-4-yl)-2-oxopropyl phosphate + L-glutamate [RHEA:23744]
Step 8 of 9: histidinol-phosphatase (EC 3.1.3.15). Genes: GGR30_001918 (A0A7W6PB18)
  L-histidinol phosphate + H2O = L-histidinol + phosphate [RHEA:14465]
Step 9 of 9: histidinol dehydrogenase (EC 1.1.1.23). Genes: hisD (GGR30_004048, A0A7W6KMX6)
  L-histidinol + 2 NAD(+) + H2O = L-histidine + 2 NADH + 3 H(+) [RHEA:20641]

Not placed at a step:
Other members. Genes: hisZ (GGR30_004000, A0A7W6KMK0)

Pathway: L-histidine biosynthesis (amino-acid biosynthesis) in Martelella radicis.
